Organism: Olea europaea
Source: MapMan bin assignment (PLAZA 5.0)

Transcriptional regulator (3):
Oeu001190.1, Oeu038090.1, Oeu060393.1

Monogalactosyldiacylglycerol lipase (3):
Oeu007538.2, Oeu007539.1, Oeu008817.2

Cytosolic chaperone (3):
Oeu001009.1, Oeu008247.1, Oeu001008.1

Organellar chaperone (1):
Oeu062146.1

MapMan bin: External stimuli response > temperature > heat response
Identifier: 26.4.2
Parent bin: External stimuli response > temperature
Child terms with annotated genes: External stimuli response > temperature > heat response > transcriptional regulator (HsfA1) (3); External stimuli response > temperature > heat response > monogalactosyldiacylglycerol lipase (HIL1) (3); External stimuli response > temperature > heat response > cytosolic chaperone (Hsp101) (3); External stimuli response > temperature > heat response > organellar chaperone (Clp-p/Clp-m) (1)
